Arginine and proline metabolism in Archaeoglobus profundus DSM 5631
Subsystem of KBase model GCF_000025285.1, a genome-scale metabolic model of Archaeoglobus profundus DSM 5631. It holds 15 reactions and 10 genes.
The model file names no subsystems; reactions are grouped by the subsystem or pathway that their identifiers have in BiGG, VMH, KEGG or MetaCyc, so a group may be only a fragment of its pathway.

1. L-glutamate 5-semialdehyde dehydratase (spontaneous) (rxn02374_c0)
   L-Glutamate5-semialdehyde → H2O + H+ + 1-Pyrroline-5-carboxylate  (cytosol)

2. N2-Acetyl-L-ornithine:2-oxoglutarate aminotransferase (rxn01637_c0), EC 2.6.1.11
   2-Oxoglutarate + N-Acetylornithine ⇌ L-Glutamate + 2-Acetamido-5-oxopentanoate  (cytosol)
   Genes: ARCPR_RS06370

3. Acetyl-CoA:L-glutamate N-acetyltransferase (rxn00192_c0), EC 2.3.1.1
   Acetyl-CoA + L-Glutamate → CoA + H+ + N-Acetyl-L-glutamate  (cytosol)
   Genes: argJ [ARCPR_RS07990]

4. N2-Acetyl-L-ornithine:L-glutamate N-acetyltransferase (rxn01636_c0), EC 2.3.1.35
   L-Glutamate + N-Acetylornithine ⇌ Ornithine + N-Acetyl-L-glutamate  (cytosol)
   Genes: argJ [ARCPR_RS07990]

5. L-ornithine ammonia-lyase (cyclizing; L-proline-forming) (rxn00471_c0), EC 4.3.1.12
   Ornithine → NH3 + L-Proline  (cytosol)
   Genes: ala [ARCPR_RS07840]

6. N2-Acetyl-L-ornithine amidohydrolase (rxn00469_c0), EC 3.5.1.14, 3.5.1.16
   H2O + N-Acetylornithine ⇌ Acetate + Ornithine  (cytosol)
   Genes: ARCPR_RS07785

7. Carbamoyl-phosphate:L-ornithine carbamoyltransferase (rxn01019_c0), EC 2.1.3.3
   Ornithine + Carbamoylphosphate → Phosphate + H+ + Citrulline  (cytosol)
   Genes: argF [ARCPR_RS01960]

8. L-ornithine carboxy-lyase (putrescine-forming) (rxn00470_c0), EC 4.1.1.17
   Ornithine + H+ → CO2 + Putrescine  (cytosol)

9. ATP:N-acetyl-L-glutamate 5-phosphotransferase (rxn01917_c0), EC 2.7.2.8
   ATP + N-Acetyl-L-glutamate ⇌ ADP + n-acetylglutamyl-phosphate  (cytosol)
   Genes: argB [ARCPR_RS06350]

10. N-acetyl-L-glutamate-5-semialdehyde:NADP+ 5-oxidoreductase (phosphrylating) (rxn02465_c0), EC 1.2.1.38
   NADPH + H+ + n-acetylglutamyl-phosphate → NADP + Phosphate + 2-Acetamido-5-oxopentanoate  (cytosol)
   Genes: argC [ARCPR_RS01340]

11. 4-Guanidinobutanamide amidohydrolase (rxn02275_c0), EC 3.5.1.4
   H2O + 4-Guanidinobutanamide → NH3 + 4-Guanidinobutanoate  (cytosol)
   Genes: ARCPR_RS03865

12. Agmatine amidinohydrolase (rxn00858_c0), EC 3.5.3.11
   H2O + Agmatine → Urea + Putrescine  (cytosol)
   Genes: speB [ARCPR_RS05525]

13. 4-Aminobutyraldehyde:NAD+ oxidoreductase (rxn01459_c0), EC 1.2.1.3
   H2O + NADP + 4-Aminobutanal → NADPH + 2 H+ + GABA  (cytosol)
   Genes: ARCPR_RS04250

14. 4-aminobutanal:NAD+ 1-oxidoreductase (rxn01851_c0), EC 1.2.1.-, 1.2.1.19, 1.2.1.3
   H2O + NAD + 4-Aminobutanal → NADH + 2 H+ + GABA  (cytosol)
   Genes: ARCPR_RS04250

15. 2,3-diketo-5-methylthio-1-phosphopentane degradation reaction (rxn08349_c0)
   3 H2O + 2 NAD + 2,3-diketo5-methylthio-1-phosphopentane → 2 NADH + Phosphate + Formate + 4 H+ + 4-methylthio 2-oxobutyrate  (cytosol)

Genes: argJ, ala, ARCPR_RS06370, ARCPR_RS03865, argB, ARCPR_RS07785, speB, ARCPR_RS04250, argC, argF